# Lipoic acid metabolism - Kaistella jeonii
KEGG pathway cjg00785
Organism: Kaistella jeonii (Prokaryotes > Bacteria > Bacteroidota > Kaistella)
Genes are placed on KEGG's reference pathway by orthology. The organism may not use every step.
Class: Metabolism > Metabolism of cofactors and vitamins

## Pyruvate oxidation, pyruvate => acetyl-CoA (module M00307, complete in this genome)
1) Pyruvate + Thiamin diphosphate => 2-(alpha-Hydroxyethyl)thiamine diphosphate. Pyruvate + Thiamin diphosphate <=> 2-(alpha-Hydroxyethyl)thiamine diphosphate + CO2 (R00014, EC 1.2.4.1). Catalysed by pyruvate dehydrogenase E1 component subunit alpha: acoA (NCTC13459_00743); pyruvate dehydrogenase E1 component subunit beta: bfmBAB_2 (NCTC13459_01149).
2) 2-(alpha-Hydroxyethyl)thiamine diphosphate + Enzyme N6-(lipoyl)lysine <=> [Dihydrolipoyllysine-residue acetyltransferase] S-acetyldihydrolipoyllysine + Thiamin diphosphate (R03270, EC 1.2.4.1). Catalysed by pyruvate dehydrogenase E1 component subunit alpha: acoA; pyruvate dehydrogenase E1 component subunit beta: bfmBAB_2.
3) [Dihydrolipoyllysine-residue acetyltransferase] S-acetyldihydrolipoyllysine => Acetyl-CoA + Enzyme N6-(dihydrolipoyl)lysine. Acetyl-CoA + Enzyme N6-(dihydrolipoyl)lysine <=> CoA + [Dihydrolipoyllysine-residue acetyltransferase] S-acetyldihydrolipoyllysine (R02569, EC 2.3.1.12). Catalysed by pyruvate dehydrogenase E2 component (dihydrolipoyllysine-residue acetyltransferase): pdhC_1 (NCTC13459_00742).
Alternative to steps 1-3: Pyruvate => Acetyl-CoA. Pyruvate + CoA + NAD+ <=> Acetyl-CoA + CO2 + NADH + H+ (R00209, EC 1.2.1.104). Catalysed by pyruvate dehydrogenase E1 component subunit alpha: acoA; pyruvate dehydrogenase E1 component subunit beta: bfmBAB_2; dihydrolipoyl dehydrogenase: lpd (NCTC13459_00459), NCTC13459_00971; pyruvate dehydrogenase E2 component (dihydrolipoyllysine-residue acetyltransferase): pdhC_1.
4) Enzyme N6-(dihydrolipoyl)lysine <=> Enzyme N6-(lipoyl)lysine. Enzyme N6-(dihydrolipoyl)lysine + NAD+ <=> Enzyme N6-(lipoyl)lysine + NADH + H+ (R07618, EC 1.8.1.4). Catalysed by dihydrolipoyl dehydrogenase: lpd, NCTC13459_00971.

## Lipoic acid biosynthesis, plants and bacteria, octanoyl-ACP => dihydrolipoyl-E2/H (module M00881, complete in this genome)
1) Octanoyl-[acp] => [Lipoyl-carrier protein E2]-N6-octanoyl-L-lysine. Octanoyl-[acp] + Lipoyl-carrier protein E2 <=> [Lipoyl-carrier protein E2]-N6-octanoyl-L-lysine + Acyl-carrier protein (R12427, EC 2.3.1.181). Catalysed by lipoyl(octanoyl) transferase: lipB (NCTC13459_00849).
2) [Lipoyl-carrier protein E2]-N6-octanoyl-L-lysine => Enzyme N6-(dihydrolipoyl)lysine. [Lipoyl-carrier protein E2]-N6-octanoyl-L-lysine + [Fe-S] cluster scaffold protein carrying a [4Fe-4S]2+ cluster + 2 S-Adenosyl-L-methionine + 2 Reduced [2Fe-2S] ferredoxin + 8 H+ <=> Enzyme N6-(dihydrolipoyl)lysine + [Fe-S] cluster scaffold protein + 2 Hydrogen sulfide + 4 Fe2+ + 2 L-Methionine + 2 5'-Deoxyadenosine + 2 Oxidized [2Fe-2S] ferredoxin (R12423, EC 2.8.1.8). Catalysed by lipoyl synthase: lipA (NCTC13459_02852).
3) From the substrate of step 1: Octanoyl-[acp] => [Glycine cleavage system H]-N6-octanoyl-L-lysine. Octanoyl-[acp] + Glycine cleavage system H <=> [Glycine cleavage system H]-N6-octanoyl-L-lysine + Acyl-carrier protein (R12428, EC 2.3.1.181). Catalysed by lipoyl(octanoyl) transferase: lipB.
4) [Glycine cleavage system H]-N6-octanoyl-L-lysine => Dihydrolipoylprotein. [Glycine cleavage system H]-N6-octanoyl-L-lysine + [Fe-S] cluster scaffold protein carrying a [4Fe-4S]2+ cluster + 2 S-Adenosyl-L-methionine + 2 Reduced [2Fe-2S] ferredoxin + 8 H+ <=> Dihydrolipoylprotein + [Fe-S] cluster scaffold protein + 2 Hydrogen sulfide + 4 Fe2+ + 2 L-Methionine + 2 5'-Deoxyadenosine + 2 Oxidized [2Fe-2S] ferredoxin (R12424, EC 2.8.1.8). Catalysed by lipoyl synthase: lipA.

## Glycine cleavage system (module M00621, complete in this genome)
1) Glycine + Lipoylprotein <=> [Protein]-S8-aminomethyldihydrolipoyllysine + CO2 (R03425, EC 1.4.4.2). Catalysed by glycine cleavage system P protein (glycine dehydrogenase): gcvP (NCTC13459_00395).
2) [Protein]-S8-aminomethyldihydrolipoyllysine + Tetrahydrofolate <=> Dihydrolipoylprotein + 5,10-Methylenetetrahydrofolate + Ammonia (R04125, EC 2.1.2.10). Catalysed by glycine cleavage system T protein (aminomethyltransferase): gcvT (NCTC13459_03108).
3) Dihydrolipoylprotein <=> Lipoylprotein. Dihydrolipoylprotein + NAD+ <=> Lipoylprotein + NADH + H+ (R03815, EC 1.8.1.4). Catalysed by dihydrolipoyl dehydrogenase: lpd, NCTC13459_00971.
4) From the substrate of step 2: Glycine + Tetrahydrofolate => Ammonia + 5,10-Methylenetetrahydrofolate. Glycine + Tetrahydrofolate + NAD+ <=> 5,10-Methylenetetrahydrofolate + Ammonia + CO2 + NADH + H+ (R01221, EC 1.4.1.27). Catalysed by glycine cleavage system P protein (glycine dehydrogenase): gcvP; dihydrolipoyl dehydrogenase: lpd, NCTC13459_00971; glycine cleavage system T protein (aminomethyltransferase): gcvT; glycine cleavage system H protein: gcvH (NCTC13459_01349).

## Further reactions
2-Oxoglutarate + Thiamin diphosphate => 3-Carboxy-1-hydroxypropyl-ThPP. 2-Oxoglutarate + Thiamin diphosphate <=> 3-Carboxy-1-hydroxypropyl-ThPP + CO2 (R00621, EC 1.2.4.2). Catalysed by 2-oxoglutarate dehydrogenase E1 component: sucA (NCTC13459_00151).
3-Carboxy-1-hydroxypropyl-ThPP + Enzyme N6-(lipoyl)lysine <=> [Dihydrolipoyllysine-residue succinyltransferase] S-succinyldihydrolipoyllysine + Thiamin diphosphate (R03316, EC 1.2.4.2). Catalysed by 2-oxoglutarate dehydrogenase E1 component: sucA.
Links Thiamin diphosphate + 3-Methyl-2-oxobutanoic acid and 2-Methyl-1-hydroxypropyl-ThPP. 3-Methyl-2-oxobutanoic acid + Thiamin diphosphate <=> 2-Methyl-1-hydroxypropyl-ThPP + CO2 (R07599, EC 1.2.4.4). Catalysed by 2-oxoisovalerate dehydrogenase E1 component: bfmBAB_1 (NCTC13459_00593).
Links 2-Methyl-1-hydroxypropyl-ThPP + Enzyme N6-(lipoyl)lysine and Thiamin diphosphate + [Dihydrolipoyllysine-residue (2-methylpropanoyl)transferase] S-(2-methylpropanoyl)dihydrolipoyllysine. 2-Methyl-1-hydroxypropyl-ThPP + Enzyme N6-(lipoyl)lysine <=> [Dihydrolipoyllysine-residue (2-methylpropanoyl)transferase] S-(2-methylpropanoyl)dihydrolipoyllysine + Thiamin diphosphate (R07600, EC 1.2.4.4). Catalysed by 2-oxoisovalerate dehydrogenase E1 component: bfmBAB_1.
Links Thiamin diphosphate + 4-Methyl-2-oxopentanoate and 3-Methyl-1-hydroxybutyl-ThPP. 4-Methyl-2-oxopentanoate + Thiamin diphosphate <=> 3-Methyl-1-hydroxybutyl-ThPP + CO2 (R07601, EC 1.2.4.4). Catalysed by 2-oxoisovalerate dehydrogenase E1 component: bfmBAB_1.
Links 3-Methyl-1-hydroxybutyl-ThPP + Enzyme N6-(lipoyl)lysine and Thiamin diphosphate + [Dihydrolipoyllysine-residue (2-methylpropanoyl)transferase] S-(3-methylbutanoyl)dihydrolipoyllysine. 3-Methyl-1-hydroxybutyl-ThPP + Enzyme N6-(lipoyl)lysine <=> [Dihydrolipoyllysine-residue (2-methylpropanoyl)transferase] S-(3-methylbutanoyl)dihydrolipoyllysine + Thiamin diphosphate (R07602, EC 1.2.4.4). Catalysed by 2-oxoisovalerate dehydrogenase E1 component: bfmBAB_1.
Links Thiamin diphosphate + (S)-3-Methyl-2-oxopentanoic acid and 2-Methyl-1-hydroxybutyl-ThPP. (S)-3-Methyl-2-oxopentanoic acid + Thiamin diphosphate <=> 2-Methyl-1-hydroxybutyl-ThPP + CO2 (R07603, EC 1.2.4.4). Catalysed by 2-oxoisovalerate dehydrogenase E1 component: bfmBAB_1.
Links 2-Methyl-1-hydroxybutyl-ThPP + Enzyme N6-(lipoyl)lysine and Thiamin diphosphate + [Dihydrolipoyllysine-residue (2-methylpropanoyl)transferase] S-(2-methylbutanoyl)dihydrolipoyllysine. 2-Methyl-1-hydroxybutyl-ThPP + Enzyme N6-(lipoyl)lysine <=> [Dihydrolipoyllysine-residue (2-methylpropanoyl)transferase] S-(2-methylbutanoyl)dihydrolipoyllysine + Thiamin diphosphate (R07604, EC 1.2.4.4). Catalysed by 2-oxoisovalerate dehydrogenase E1 component: bfmBAB_1.
[Dihydrolipoyllysine-residue succinyltransferase] S-glutaryldihydrolipoyllysine => Enzyme N6-(dihydrolipoyl)lysine + Glutaryl-CoA. Glutaryl-CoA + Enzyme N6-(dihydrolipoyl)lysine <=> CoA + [Dihydrolipoyllysine-residue succinyltransferase] S-glutaryldihydrolipoyllysine (R02571, EC 2.3.1.61). Catalysed by 2-oxoglutarate dehydrogenase E2 component (dihydrolipoamide succinyltransferase): sucB (NCTC13459_00153), pdhC_2 (NCTC13459_00846).
[Dihydrolipoyllysine-residue succinyltransferase] S-succinyldihydrolipoyllysine => Succinyl-CoA + Enzyme N6-(dihydrolipoyl)lysine. Succinyl-CoA + Enzyme N6-(dihydrolipoyl)lysine <=> CoA + [Dihydrolipoyllysine-residue succinyltransferase] S-succinyldihydrolipoyllysine (R02570, EC 2.3.1.61). Catalysed by 2-oxoglutarate dehydrogenase E2 component (dihydrolipoamide succinyltransferase): sucB, pdhC_2.
(R)-Lipoate => Lipoyl-AMP. ATP + (R)-Lipoate <=> Diphosphate + Lipoyl-AMP (R07770, EC 6.3.1.20). Catalysed by lipoate---protein ligase: lplJ (NCTC13459_02698).
Octanoic acid => [Lipoyl-carrier protein E2]-N6-octanoyl-L-lysine. ATP + Octanoic acid + Lipoyl-carrier protein E2 <=> [Lipoyl-carrier protein E2]-N6-octanoyl-L-lysine + AMP + Diphosphate (R12429, EC 6.3.1.20). Catalysed by lipoate---protein ligase: lplJ.
(R)-Lipoate => Lipoylprotein. ATP + (R)-Lipoate + Glycine cleavage system H <=> Lipoylprotein + AMP + Diphosphate (R12433, EC 6.3.1.20). Catalysed by lipoate---protein ligase: lplJ.
Dihydrolipoate => Dihydrolipoyl-AMP. ATP + Dihydrolipoate <=> Dihydrolipoyl-AMP + Diphosphate (R12434). Catalysed by lipoate---protein ligase: lplJ.
(R)-Lipoate => Enzyme N6-(lipoyl)lysine. ATP + (R)-Lipoate + Lipoyl-carrier protein E2 <=> Enzyme N6-(lipoyl)lysine + AMP + Diphosphate (R12449, EC 6.3.1.20). Catalysed by lipoate---protein ligase: lplJ.

## Modules complete in this genome
Glycine cleavage system (M00621)
Pyruvate oxidation, pyruvate => acetyl-CoA (M00307)
Lipoic acid biosynthesis, plants and bacteria, octanoyl-ACP => dihydrolipoyl-E2/H (M00881)
